A KEGG organism pathway
Organism: Halomonas binhaiensis (Prokaryotes > Bacteria > other Gammaproteobacteria > Halomonas)
The steps and any description are KEGG's general ones. This genome's genes are matched to them by orthology.

[Reactions]
  epsilon-Caprolactone => 6-Hydroxyhexanoic acid. epsilon-Caprolactone + H2O <=> 6-Hydroxyhexanoic acid (R03751, EC 3.1.1.17). Catalysed by gluconolactonase: E4T21_04975, E4T21_15925.
  5-Carboxy-2-pentenoyl-CoA => (3S)-3-Hydroxyadipyl-CoA. 5-Carboxy-2-pentenoyl-CoA + H2O <=> (3S)-3-Hydroxyadipyl-CoA (R06942, EC 4.2.1.17). Catalysed by 3-hydroxyacyl-CoA dehydrogenase / enoyl-CoA hydratase / 3-hydroxybutyryl-CoA epimerase / enoyl-CoA isomerase: fadB (E4T21_05515).
  (3S)-3-Hydroxyadipyl-CoA => 3-Oxoadipyl-CoA. (3S)-3-Hydroxyadipyl-CoA + NAD+ <=> 3-Oxoadipyl-CoA + NADH + H+ (R06941, EC 1.1.1.35). Catalysed by 3-hydroxyacyl-CoA dehydrogenase / enoyl-CoA hydratase / 3-hydroxybutyryl-CoA epimerase / enoyl-CoA isomerase: fadB.

This pathway is Caprolactam degradation - Halomonas binhaiensis.
KEGG pathway hbh00930
Class: Metabolism > Xenobiotics biodegradation and metabolism
